Phenylalanine metabolism - Moraxella nonliquefaciens
KEGG pathway mnn00360
Organism: Moraxella nonliquefaciens (Prokaryotes > Bacteria > other Gammaproteobacteria > Moraxella)
Genes are placed on KEGG's reference pathway by orthology. The organism may not use every step.
Class: Metabolism > Amino acid metabolism

## Reactions
Phenylpyruvate <=> L-Phenylalanine. L-Phenylalanine + 2-Oxoglutarate <=> Phenylpyruvate + L-Glutamate (R00694, EC 2.6.1.57, 2.6.1.9). Catalysed by histidinol-phosphate aminotransferase: hisC (I6G26_01035); aromatic-amino-acid transaminase: I6G26_01875.
L-Phenylalanine => N-Acetyl-L-phenylalanine. Acetyl-CoA + L-Phenylalanine <=> CoA + N-Acetyl-L-phenylalanine (R00693, EC 2.3.1.53). Catalysed by L-phenylalanine/L-methionine N-acetyltransferase: I6G26_02040.

## Compounds on the reference map, across all species
Pyruvate; Acetyl-CoA; Succinate; L-Phenylalanine; L-Tyrosine; Acetaldehyde; Succinyl-CoA; Fumarate; Phenylpyruvate; trans-Cinnamate; Benzoyl-CoA; Phenylacetyl-CoA; 2-Hydroxy-2,4-pentadienoate; Phenylacetaldehyde; 4-Hydroxyphenylacetate; 3-(2-Hydroxyphenyl)propanoate; trans-2-Hydroxycinnamate; alpha-Oxo-benzeneacetic acid; 3-Oxoadipyl-CoA; D-Phenylalanine; 2-Phenylacetamide; 2-Hydroxy-3-phenylpropenoate; N-Acetyl-L-phenylalanine; 4-Hydroxy-2-oxopentanoate; 3-(2,3-Dihydroxyphenyl)propanoate; Phenylacetylglutamine; 2-Hydroxy-6-oxonona-2,4-diene-1,9-dioate; Phenethylamine; 3-Hydroxyphenylacetate; Phenylacetylglycine; Phenyllactate; Phenylpropanoate; 2-Hydroxyphenylacetate; Phenylethyl alcohol; 2,6-Dihydroxyphenylacetate; Phenylacetic acid; 3-(3-Hydroxyphenyl)propanoic acid; cis-3-(Carboxy-ethyl)-3,5-cyclo-hexadiene-1,2-diol; trans-3-Hydroxycinnamate; cis-3-(3-Carboxyethenyl)-3,5-cyclohexadiene-1,2-diol; trans-2,3-Dihydroxycinnamate; 2-Hydroxy-6-ketononatrienedioate; 5-Carboxy-2-pentenoyl-CoA; (3S)-3-Hydroxyadipyl-CoA; Phenylglyoxylyl-CoA; 3-Oxo-5,6-dehydrosuberyl-CoA; 3-Oxo-5,6-dehydrosuberyl-CoA semialdehyde; 2-Oxepin-2(3H)-ylideneacetyl-CoA; 2-(1,2-Epoxy-1,2-dihydrophenyl)acetyl-CoA

## Related pathways
Glycolysis / Gluconeogenesis; Citrate cycle (TCA cycle); Tyrosine metabolism; Benzoate degradation; Phenylalanine, tyrosine and tryptophan biosynthesis
